Biosynthesis of siderophore group nonribosomal peptides - Clostridium kluyveri DSM 555
KEGG pathway ckl01053
Organism: Clostridium kluyveri DSM 555 (Prokaryotes > Bacteria > Clostridia > Clostridium)
Derived from the reference map by orthology, which does not show that the pathway is active here.
Class: Metabolism > Metabolism of terpenoids and polyketides

Genes:
CKL_1511: Predicted nonribosomal peptide synthetase [K12240; EC 6.2.1.69]
CKL_1504: Predicted aryl acid activating protein [K04783; EC 6.3.2.-]
CKL_1505: Predicted nonribosomal peptide synthetase [K04784]
